Organism: Arthrobacter glacialis. Proteins placed by automatic annotation (unreviewed entries).

Member: tRNA-guanosine(34) preQ1 transglycosylase (EC 2.4.2.29). Genes: tgt (CVS27_01605, A0A2S4A275)
  7-aminomethyl-7-carbaguanine + guanosine(34) in tRNA = 7-aminomethyl-7-carbaguanosine(34) in tRNA + guanine [RHEA:24104]

Pathway: tRNA-queuosine biosynthesis (trna modification) in Arthrobacter glacialis.
